Tetrahydrofolylpolyglutamate biosynthesis in Arachis duranensis

Class: Cofactor biosynthesis. Proteins placed by automatic annotation (unreviewed entries).

Member: tetrahydrofolate synthase (EC 6.3.2.17). Genes: LOC107457750 (A0A6P5MJX7)
  (6S)-5,6,7,8-tetrahydrofolyl-(gamma-L-Glu)(n) + L-glutamate + ATP = (6S)-5,6,7,8-tetrahydrofolyl-(gamma-L-Glu)(n+1) + ADP + phosphate + H(+) [RHEA:10580]
